Organism: Arachis duranensis

Inferred computationally, by protein orthology, from the curated rice pathway; names of forms and residue numbers follow that pathway's proteins.

Steps in order:

Step 1. ent-isokaurene biosynthesis
Inputs: ent-copalyl diphosphate
Outputs: diphosphate + ent-isokaurene
Compartment: plastid stroma
Catalysed by: Aradu.8J9WZ, ent-isokaurene synthase activity
Where:
  ent-copalyl diphosphate = 5beta,9alpha,10alpha-labda-8(20),13-dien-15-yl diphosphate
Next: step 2

Step 2. ent-2alpha-hydroxyisokaurene biosynthesis
Inputs: NADPH + O2 + ent-isokaurene
Outputs: H2O + NADP+ + ent-2α-hydroxyisokaurene
Compartment: plastid stroma
Catalysed by: Homologues of ent-isokaurene C2-hydroxylase [plastid membrane], ent-isokaurene C2-hydroxylase activity (EC 1.14.14.76)
Where:
  ent-2α-hydroxyisokaurene = 2beta-hydroxy-ent-isokaurene
  Homologues of ent-isokaurene C2-hydroxylase = any of Aradu.LBI05, Aradu.ZWA6F, Aradu.T5517, Aradu.PQW7I, Aradu.X7ZD5, Aradu.BYJ1W, Aradu.U7PY3, Aradu.K51ZU, Aradu.TJ0ZU, Aradu.AR0PR, Aradu.D8HZZ, Aradu.Q1D8Z, Aradu.M63CN, Aradu.RZ1DG, Aradu.9M8FI, Aradu.C4BQN, Aradu.4T5J3

Members (18): Aradu.4T5J3, Aradu.8J9WZ, Aradu.9M8FI, Aradu.AR0PR, Aradu.BYJ1W, Aradu.C4BQN, Aradu.D8HZZ, Aradu.K51ZU, Aradu.LBI05, Aradu.M63CN, Aradu.PQW7I, Aradu.Q1D8Z, Aradu.RZ1DG, Aradu.T5517, Aradu.TJ0ZU, Aradu.U7PY3, Aradu.X7ZD5, Aradu.ZWA6F

These steps make up the pathway: Oryzalide A biosynthesis
Plant Reactome R-ADU-9610720; GO: diterpene phytoalexin biosynthetic process (GO:0051502)

Parent pathway: Secondary metabolism